MapMan bin: Cell cycle organisation > DNA replication > elongation > DNA-tracking platform > PCNA sliding clamp loader complex > component RFC1
Species: Davidia involucrata
Database: MapMan bin assignment (PLAZA 5.0)
Identifier: 13.2.3.4.2.1
Parent bin: Cell cycle organisation > DNA replication > elongation > DNA-tracking platform > PCNA sliding clamp loader complex

Genes assigned to this bin (3):
- Dinv18862
- Dinv21727
- Dinv21728
